MapMan bin: Vesicle trafficking > post-Golgi trafficking > clathrin coated vesicle (CCV) machinery > AP-5 cargo adaptor complex > large subunit zeta (AP5Z)
Species: Vaccinium macrocarpon
Database: MapMan bin assignment (PLAZA 5.0)
Identifier: 22.3.1.6.1
Parent bin: Vesicle trafficking > post-Golgi trafficking > clathrin coated vesicle (CCV) machinery > AP-5 cargo adaptor complex

Genes assigned to this bin (1):
- vmacro11753
